# O-Antigen repeat unit biosynthesis - Pseudanabaena sp. ABRG5-3
KEGG pathway pser00542
Organism: Pseudanabaena sp. ABRG5-3 (Prokaryotes > Bacteria > Cyanobacteriota > Pseudanabaena)
The steps and any description are KEGG's general ones. This genome's genes are matched to them by orthology.
Class: Metabolism > Glycan biosynthesis and metabolism

[Genes]
- ABRG53_0616: UDP-N-acetylmuramyl pentapeptide phosphotransferase/UDP-N-acetylglucosamine-1-phosphate transferase [K02851; EC 2.7.8.33, 2.7.8.35]
